A KEGG organism pathway
Organism: Trichechus manatus latirostris (Florida manatee) (Eukaryotes > Animals > Mammals > other Eutheria)
Derived from the reference map by orthology, which does not show that the pathway is active here.

[Interactions and regulation (reference wiring, genes placed by orthology)]
* Acetylcholine activates CHRM3.
* CHRM3 activates 101347192 [GNAQ].
* 101347192 [GNAQ] activates PLCB3 group (PLCB3, PLCB2, PLCB1, PLCB4).
* PLCB3 group activates D-myo-Inositol 1,4,5-trisphosphate.
* D-myo-Inositol 1,4,5-trisphosphate activates ITPR1/ITPR2/ITPR3.
* Diacylglycerol activates PLCB3 group and PRKCA/PRKCB/PRKCG.
* PRKCA/PRKCB/PRKCG activates EZR by phosphorylation.
* EZR binds ACTG1/ACTB.
* CCKBR activates 101347192 [GNAQ].
* Calcium cation activates CALM3 group (CALM3, CALML4, CALM2, CALM1, CALML6, 101358846 [CALM], 101359111 [CALM]).
* CALM3 group activates CAMK2B group (CAMK2B, CAMK2D, CAMK2A, CAMK2G).
* SST activates SSTR2.
* SSTR2 activates GNAI2/GNAI1/GNAI3.
* GNAI2/GNAI1/GNAI3 inhibits ADCY1 group (ADCY1, ADCY2, ADCY3, ADCY4, ADCY5, ADCY6, ADCY7, ADCY8, ADCY9).
* ADCY1 group activates 3',5'-Cyclic AMP.
* 3',5'-Cyclic AMP activates PRKACB/PRKACA.
* 3',5'-Cyclic AMP indirectly activates KCNE2/KCNQ1 and KCNJ1 group (KCNJ1, KCNJ2, KCNJ10, KCNJ15, KCNJ16).
* PRKACB/PRKACA activates EZR by phosphorylation.
* Histamine activates HRH2.
* HRH2 activates GNAS/101348142 [GNAS].
* GNAS/101348142 [GNAS] activates ADCY1 group.

[Genes]
* ATP1A3 (101345071): sodium/potassium-transporting ATPase subunit alpha-3 [K01539; EC 7.2.2.13]
* 101355408: sodium/potassium-transporting ATPase subunit alpha-2 [K01539; EC 7.2.2.13]
* 101361490: LOW QUALITY PROTEIN: sodium/potassium-transporting ATPase subunit alpha-4 [K01539; EC 7.2.2.13]
* ATP1A1 (101361788): sodium/potassium-transporting ATPase subunit alpha-1 [K01539; EC 7.2.2.13]
* ATP1B4 (101343098): protein ATP1B4 isoform X3 [K01540]
* ATP1B3 (101343204): sodium/potassium-transporting ATPase subunit beta-3 [K01540]
* ATP1B2 (101352110): sodium/potassium-transporting ATPase subunit beta-2 [K01540]
* ATP1B1 (101358687): sodium/potassium-transporting ATPase subunit beta-1 isoform X1 [K01540]
* ATP4A (101350003): H+/K+-exchanging ATPase subunit alpha [K01542; EC 7.2.2.19]
* ATP4B (101351289): H+/K+-exchanging ATPase subunit beta [K01543; EC 7.2.2.19]
* CALM3 (101346240): calmodulin-3 [K02183]
* CALML4 (101346473): calmodulin-like protein 4 [K02183]
* CALM2 (101347126): calmodulin-2 isoform X2 [K02183]
* CALM1 (101358487): calmodulin [K02183]
* 101358846: LOW QUALITY PROTEIN: calmodulin-like protein 3 [K02183]
* 101359111: calmodulin-like [K02183]
* CALML6 (101361121): LOW QUALITY PROTEIN: calmodulin-like protein 6 [K02183]
* PRKCA (101348250): protein kinase C alpha type isoform X2 [K02677; EC 2.7.11.13]
* CHRM3 (101349109): muscarinic acetylcholine receptor M3 [K04131]
* HRH2 (101348741): histamine H2 receptor [K04150]
* CCKBR (101351456): gastrin\/cholecystokinin type B receptor isoform X1 [K04195]
* SSTR2 (101343080): somatostatin receptor type 2 [K04218]
* PRKACB (101342638): cAMP-dependent protein kinase catalytic subunit beta isoform X1 [K04345; EC 2.7.11.11]
* PRKACA (101348995): cAMP-dependent protein kinase catalytic subunit alpha [K04345; EC 2.7.11.11]
* CAMK2B (101353082): calcium/calmodulin-dependent protein kinase (CaM kinase) II [K04515; EC 2.7.11.17]
* CAMK2D (101353435): calcium/calmodulin-dependent protein kinase (CaM kinase) II [K04515; EC 2.7.11.17]
* CAMK2A (101359224): calcium/calmodulin-dependent protein kinase (CaM kinase) II [K04515; EC 2.7.11.17]
* CAMK2G (101361961): calcium/calmodulin-dependent protein kinase (CaM kinase) II [K04515; EC 2.7.11.17]
* GNAI2 (101341952): guanine nucleotide-binding protein G(i) subunit alpha-2 isoform X1 [K04630]
* GNAI1 (101343271): guanine nucleotide-binding protein G(i) subunit alpha-1 [K04630]
* GNAI3 (101346092): guanine nucleotide-binding protein G(k) subunit alpha [K04630]
* 101348142: guanine nucleotide-binding protein G(s) subunit alpha [K04632]
* GNAS (101361837): guanine nucleotide-binding protein G(s) subunit alpha [K04632]
* 101347192: guanine nucleotide-binding protein G(q) subunit alpha [K04634]
* KCNE2 (101356337): potassium voltage-gated channel subfamily E member 2 [K04896]
* KCNK2 (101349413): potassium channel subfamily K member 2 isoform X1 [K04913]
* KCNK10 (101355262): potassium channel subfamily K member 10 [K04920]
* KCNQ1 (101358981): potassium voltage-gated channel subfamily KQT member 1 [K04926]
* ITPR1 (101346534): inositol 1,4,5-trisphosphate receptor type 1 [K04958]
* ITPR2 (101356404): inositol 1,4,5-trisphosphate receptor type 2 [K04959]
* ITPR3 (101354392): inositol 1,4,5-trisphosphate receptor type 3 [K04960]
* KCNJ1 (101341335): ATP-sensitive inward rectifier potassium channel 1 [K04995]
* KCNJ2 (101343591): inward rectifier potassium channel 2 [K04996]
* KCNJ10 (101356354): ATP-sensitive inward rectifier potassium channel 10 [K05003]
* KCNJ15 (101355910): ATP-sensitive inward rectifier potassium channel 15 [K05008]
* KCNJ16 (101344025): inward rectifier potassium channel 16 [K05009]
* CFTR (101346801): cystic fibrosis transmembrane conductance regulator [K05031; EC 5.6.1.6]
* SST (101351167): somatostatin [K05237]
* ACTG1 (101344372): actin, cytoplasmic 2 [K05692]
* ACTB (101358156): actin, cytoplasmic 1 [K05692]
* SLC9A1 (101342248): sodium/hydrogen exchanger 1 [K05742]
* PLCB3 (101344242): 1-phosphatidylinositol 4,5-bisphosphate phosphodiesterase beta-3 [K05858; EC 3.1.4.11]
* PLCB2 (101349967): 1-phosphatidylinositol 4,5-bisphosphate phosphodiesterase beta-2 isoform X1 [K05858; EC 3.1.4.11]
* PLCB1 (101352296): 1-phosphatidylinositol 4,5-bisphosphate phosphodiesterase beta-1 isoform X1 [K05858; EC 3.1.4.11]
* PLCB4 (101361375): 1-phosphatidylinositol 4,5-bisphosphate phosphodiesterase beta-4 [K05858; EC 3.1.4.11]
* EZR (101345929): ezrin [K08007]
* ADCY1 (101354868): adenylate cyclase 1 [K08041; EC 4.6.1.1]
* ADCY2 (101360334): adenylate cyclase 2 [K08042; EC 4.6.1.1]
* ADCY3 (101349290): adenylate cyclase 3 [K08043; EC 4.6.1.1]
* ADCY4 (101350438): adenylate cyclase 4 [K08044; EC 4.6.1.1]
* ADCY5 (101346041): adenylate cyclase 5 [K08045; EC 4.6.1.1]
* ADCY6 (101349243): adenylate cyclase 6 [K08046; EC 4.6.1.1]
* ADCY7 (101341715): adenylate cyclase 7 [K08047; EC 4.6.1.1]
* ADCY8 (101350704): adenylate cyclase 8 [K08048; EC 4.6.1.1]
* ADCY9 (101344705): adenylate cyclase 9 [K08049; EC 4.6.1.1]
* SLC4A2 (101358128): anion exchange protein 2 [K13855]
* SLC9A4 (101343049): sodium\/hydrogen exchanger 4 [K13961]
* SLC26A7 (101344594): anion exchange transporter [K13962]
* CA2 (101349680): carbonic anhydrase 2 [K18245; EC 4.2.1.1]
* PRKCB (101356454): classical protein kinase C beta type [K19662; EC 2.7.11.13]
* PRKCG (101351254): classical protein kinase C gamma type [K19663; EC 2.7.11.13]

The pathway described above: Gastric acid secretion - Trichechus manatus latirostris (Florida manatee)
KEGG pathway tmu04971
Class: Organismal Systems > Digestive system

Gastric acid is a key factor in normal upper gastrointestinal functions, including protein digestion and calcium and iron absorption, as well as providing some protection against bacterial infections. The principal stimulants of acid secretion at the level of the parietal cell are histamine (paracrine), gastrin (hormonal), and acetycholine (ACh; neurocrine). Stimulation of acid secretion typically involves an initial elevation of intracellular calcium and cAMP, followed by activation of protein kinase cascades, which trigger the translocation of the proton pump, H+,K+-ATPase, from cytoplasmic tubulovesicles to the apical plasma membrane and thereby H+ secretion into the stomach lumen.
